Pathway: DNA replication - Acinetobacter wanghuae
KEGG pathway awg03030
Organism: Acinetobacter wanghuae (Prokaryotes > Bacteria > other Gammaproteobacteria > Acinetobacter)
Genes are placed on KEGG's reference pathway by orthology. The organism may not use every step.
Class: Genetic Information Processing > Replication and repair

Genes
dnaQ (GFH30_04315): DNA polymerase III subunit epsilon [K14159; EC 3.1.26.4, 2.7.7.7]
dnaE (GFH30_05635): DNA polymerase III subunit alpha [K02337; EC 2.7.7.7]
GFH30_07500: DNA polymerase III subunit gamma/tau [K02343; EC 2.7.7.7]
GFH30_07720: DNA polymerase III subunit delta' [K02341; EC 2.7.7.7]
holA (GFH30_02250): DNA polymerase III subunit delta [K02340; EC 2.7.7.7]
GFH30_12225: DNA polymerase III subunit chi [K02339; EC 2.7.7.7]
GFH30_00010: DNA polymerase III subunit beta [K02338; EC 2.7.7.7]
GFH30_00980: replicative DNA helicase [K02314; EC 5.6.2.3]
dnaB (GFH30_07425): replicative DNA helicase [K02314; EC 5.6.2.3]
GFH30_09455: toprim domain-containing protein [K02316; EC 2.7.7.101]
ssb (GFH30_00825): single-stranded DNA-binding protein [K03111]
rnhB (GFH30_08275): ribonuclease HII [K03470; EC 3.1.26.4]
polA (GFH30_02650): DNA polymerase I [K02335; EC 2.7.7.7]
ligA (GFH30_02950): NAD-dependent DNA ligase LigA [K01972; EC 6.5.1.2]
